Lipopolysaccharide biosynthesis in Zhongshania aliphaticivorans

Class: Bacterial outer membrane biogenesis. Proteins placed by automatic annotation (unreviewed entries).

Member: 3-deoxy-8-phosphooctulonate synthase (EC 2.5.1.55). Genes: kdsA (IHBHHGIJ_01948, A0A5S9NHW5)
  D-arabinose 5-phosphate + phosphoenolpyruvate + H2O = 3-deoxy-alpha-D-manno-2-octulosonate-8-phosphate + phosphate [RHEA:14053]
